A KEGG organism pathway
Organism: Actinosynnema mirum (Prokaryotes > Bacteria > Actinomycetota > Actinosynnema)
Genes are placed on KEGG's reference pathway by orthology. The organism may not use every step.

## Interactions and regulation (reference wiring, genes placed by orthology)
  Key: -> activation, -| inhibition, => induced expression, =| repressed expression, --- binding, -+- dissociation, ..> indirect effect, -/- lost interaction, ... state change.
  Amir_1881 [narL] => Amir_2040 [narG]; Amir_2039 [narH]; Amir_2037 [narI]
  Orthophosphate is linked to Amir_6750 [senX3] (relation type not given)
  Amir_1938 [desK] -> Amir_1937 [desR] (phosphorylation)
  CO is linked to Amir_1907 [devS] (relation type not given)
  Nitric oxide is linked to Amir_1907 [devS] (relation type not given)
  Amir_6309 [mtrB] -> Amir_6310 [mtrA] (phosphorylation)
  Amir_6310 [mtrA] => Amir_0001 [dnaA]
  Amir_5932 [glnD] -> Amir_5933 [glnB]
  the complex of Amir_2325 [cheA] + Amir_2324 [cheW] -> Amir_2321 [cheB] (phosphorylation)
  Amir_4513 [vanSAc] -> Amir_4514 [vanRAc] (phosphorylation)

## Genes
  Amir_0465: malate dehydrogenase (oxaloacetate-decarboxylating) [K00027; EC 1.1.1.38]
  Amir_6279: malate dehydrogenase (oxaloacetate-decarboxylating) [K00027; EC 1.1.1.38]
  Amir_2040: nitrate reductase, alpha subunit [K00370; EC 1.7.5.1, 1.7.99.-]
  Amir_2039: nitrate reductase, beta subunit [K00371; EC 1.7.5.1, 1.7.99.-]
  Amir_2037: respiratory nitrate reductase, gamma subunit [K00374; EC 1.7.5.1, 1.7.99.-]
  Amir_0092: cytochrome bd ubiquinol oxidase subunit I [K00425; EC 7.1.1.7]
  Amir_0093: cytochrome d ubiquinol oxidase, subunit II [K00426; EC 7.1.1.7]
  Amir_2320: chemotaxis protein methyltransferase CheR [K00575; EC 2.1.1.80]
  Amir_0699: acetyl-CoA C-acetyltransferase [K00626; EC 2.3.1.9]
  Amir_4371: acetyl-CoA C-acetyltransferase [K00626; EC 2.3.1.9]
  Amir_5668: acetyl-CoA C-acetyltransferase [K00626; EC 2.3.1.9]
  Amir_6104: acetyl-CoA C-acetyltransferase [K00626; EC 2.3.1.9]
  Amir_6972: acetyl-CoA C-acetyltransferase [K00626; EC 2.3.1.9]
  Amir_5932: [protein-PII] uridylyltransferase [K00990; EC 2.7.7.59]
  Amir_1843: Pectate lyase/Amb allergen [K01051; EC 3.1.1.11]
  Amir_1840: alkaline phosphatase [K01077; EC 3.1.3.1]
  Amir_2166: endoglucanase [K01179; EC 3.2.1.4]
  Amir_2781: endoglucanase [K01179; EC 3.2.1.4]
  Amir_3215: endoglucanase [K01179; EC 3.2.1.4]
  Amir_3216: endoglucanase [K01179; EC 3.2.1.4]
  Amir_3335: endoglucanase [K01179; EC 3.2.1.4]
  Amir_4225: endoglucanase [K01179; EC 3.2.1.4]
  Amir_5339: endoglucanase [K01179; EC 3.2.1.4]
  Amir_3231: potassium-transporting ATPase potassium-binding subunit [K01546]
  Amir_3230: potassium-transporting ATPase ATP-binding subunit [K01547; EC 7.2.2.6]
  Amir_3229: potassium-transporting ATPase KdpC subunit [K01548]
  Amir_0805: citrate lyase subunit beta / citryl-CoA lyase [K01644; EC 4.1.3.34]
  Amir_1001: UDP-N-acetylglucosamine 2-epimerase (non-hydrolysing) [K01791; EC 5.1.3.14]
  Amir_5786: glutamine synthetase catalytic region [K01915; EC 6.3.1.2]
  Amir_6821: phosphate ABC transporter, periplasmic phosphate-binding protein [K02040]
  Amir_2553: cytochrome oxidase assembly [K02259; EC 1.17.99.9]
  Amir_5168: cytochrome oxidase assembly [K02259; EC 1.17.99.9]
  Amir_0276: pilus assembly protein CpaF [K02283; EC 7.4.2.8]
  Amir_0001: chromosomal replication initiator protein [K02313]
  Amir_2354: flagellin [K02406]
  Amir_2337: MotA/TolQ/ExbB proton channel [K02556]
  Amir_2325: two-component system, chemotaxis family, sensor kinase CheA [K03407; EC 2.7.13.3]
  Amir_2324: purine-binding chemotaxis protein CheW [K03408]
  Amir_2321: two-component system, chemotaxis family, protein-glutamate methylesterase/glutaminase [K03412; EC 3.1.1.61, 3.5.1.44]
  Amir_2360: carbon storage regulator [K03563]
  Amir_5933: nitrogen regulatory protein P-II 1 [K04751]
  Amir_2062: hydroxyisourate hydrolase [K07127; EC 3.5.2.17]
  Amir_6309: two-component system, OmpR family, sensor histidine kinase MtrB [K07654; EC 2.7.13.3]
  Amir_6310: two-component system, OmpR family, response regulator MtrA [K07670]
  Amir_1907: GAF sensor signal transduction histidine kinase [K07682; EC 2.7.13.3]
  Amir_1881: two-component system, NarL family, nitrate/nitrite response regulator NarL [K07684]
  Amir_1937: two-component system, NarL family, response regulator DesR [K07693]
  Amir_6750: two-component system, OmpR family, sensor histidine kinase SenX3 [K07768; EC 2.7.13.3]
  Amir_1938: two-component system, NarL family, sensor histidine kinase DesK [K07778; EC 2.7.13.3]
  Amir_3702: protein of unknown function DUF112 transmembrane [K07793]
  Amir_4161: protein of unknown function DUF112 transmembrane [K07793]
  Amir_3703: conserved hypothetical protein [K07794]
  Amir_4162: conserved hypothetical protein [K07794]
  Amir_3704: conserved hypothetical protein [K07795]
  Amir_4163: conserved hypothetical protein [K07795]
  Amir_5694: sodium:dicarboxylate symporter [K11103]
  Amir_2910: two-component system, chemotaxis family, sensor kinase Cph1 [K11354; EC 2.7.13.3]
  Amir_4439: periplasmic solute binding protein [K11601]
  Amir_4437: ABC-3 protein [K11602]
  Amir_4438: ABC transporter related [K11603; EC 7.2.2.5]
  Amir_0277: tight adherence protein B [K12510]
  Amir_0278: tight adherence protein C [K12511]
  Amir_3394: phosphatidylglycerol lysyltransferase [K14205; EC 2.3.2.3]
  Amir_1181: methionine sulfoxide reductase heme-binding subunit [K17247]
  Amir_4513: two-component system, OmpR family, sensor histidine kinase VanS [K18351; EC 2.7.13.3]
  Amir_4514: two-component system, OmpR family, response regulator VanR [K18352]
  Amir_2191: cellulose 1,4-beta-cellobiosidase [K19668; EC 3.2.1.91]
  Amir_0875: low molecular weight protein-tyrosine phosphatase [K25307; EC 3.1.3.48]

This pathway is Two-component system - Actinosynnema mirum.
KEGG pathway ami02020
Class: Environmental Information Processing > Signal transduction
